MapMan bin: Lipid metabolism > lipid trafficking > peroxisomal fatty acid transporter (PXA1)
Species: Triticum turgidum
Database: MapMan bin assignment (PLAZA 5.0)
Identifier: 5.8.4
Parent bin: Lipid metabolism > lipid trafficking

Genes assigned to this bin (5):
TRITD3Bv1G274910, TRITD3Av1G278960, TRITD3Av1G171330, TRITD1Bv1G005860, TRITD3Bv1G150870
